Organism: Zea mays
Source: CornCyc table of 20230103 (computationally predicted pathway/genome database)

Steps:
1. a stearoyl-[acp] + 2 reduced ferredoxin [iron-sulfur] cluster + dioxygen + 2 H+ => an oleoyl-[acp] + 2 oxidized ferredoxin [iron-sulfur] cluster + 2 H2O (EC 1.14.19.2)
   enzyme: stearoyl-[acyl-carrier-protein] 9-desaturase, encoded by Zm00001eb025490, Zm00001eb026580, Zm00001eb085820, Zm00001eb143300, Zm00001eb225510, Zm00001eb317790, Zm00001eb364580, Zm00001eb366200, Zm00001eb405090, Zm00001eb413570, Zm00001eb420640
2. an oleoyl-[acp] + H2O => a soluble [acyl-carrier protein] + oleate + H+ (EC 3.1.2.14)
   enzyme: Oleoyl-[acyl-carrier-protein] hydrolase, encoded by Zm00001eb023370, Zm00001eb023380, Zm00001eb094620, Zm00001eb102360, Zm00001eb270390, Zm00001eb277000, Zm00001eb301690, Zm00001eb317680, Zm00001eb358530, Zm00001eb377350, Zm00001eb385960, Zm00001eb433280
3. oleate + coenzyme A + ATP => oleoyl-CoA + AMP + diphosphate (EC 6.2.1.3)
   enzyme: long-chain-fatty-acid--CoA ligase, encoded by Zm00001eb434030, Zm00001eb156790, Zm00001eb152410, Zm00001eb119050, Zm00001eb083110
   enzyme: acyl-CoA synthetase, encoded by Zm00001eb417150, Zm00001eb407800, Zm00001eb404990, Zm00001eb393760, Zm00001eb376490, Zm00001eb201940, Zm00001eb200870, Zm00001eb196590, Zm00001eb195860, Zm00001eb158030, Zm00001eb156650, Zm00001eb153400, Zm00001eb093590

Genes (41): Zm00001eb025490, Zm00001eb026580, Zm00001eb085820, Zm00001eb143300, Zm00001eb225510, Zm00001eb317790, Zm00001eb364580, Zm00001eb366200, Zm00001eb405090, Zm00001eb413570, Zm00001eb420640, Zm00001eb023370, Zm00001eb023380, Zm00001eb094620, Zm00001eb102360, Zm00001eb270390, Zm00001eb277000, Zm00001eb301690, Zm00001eb317680, Zm00001eb358530, Zm00001eb377350, Zm00001eb385960, Zm00001eb433280, Zm00001eb434030, Zm00001eb417150, Zm00001eb407800, Zm00001eb404990, Zm00001eb393760, Zm00001eb376490, Zm00001eb201940, Zm00001eb200870, Zm00001eb196590, Zm00001eb195860, Zm00001eb158030, Zm00001eb156790, Zm00001eb156650, Zm00001eb153400, Zm00001eb152410, Zm00001eb119050, Zm00001eb093590, Zm00001eb083110

Pathway name: oleate biosynthesis I (plants)

Identifier: PWY-5147
Synonyms: stearoyl-ACP desaturation pathway
Pathway class: Oleate Biosynthesis
Part of: superpathway of fatty acid biosynthesis II (plant)
Linked pathways: a stearoyl-[acp] -> stearate biosynthesis II (bacteria and plants)
Evidence in the reference record: computational

Summary (from the reference record of this pathway):
In most plants, the primary products of the fatty acid biosynthesis pathway (fatty acid elongation -- saturated) are palmitoyl-ACP (16:0-ACP) and stearoyl-ACP (18:0-ACP) which give rise to the two commonly found saturated fatty acids palmitate (16:0) and stearate (18:0) respectively. In addition to saturated fatty acids, plants also produce a large amount of unsaturated fatty acids such as 16:1, 16:2, 16:3, 18:1, 18:2, and 18:3. Stearoyl-ACP desaturase (a delta9 desaturase) is ubiquitous to plants. It introduces the first double bond to stearoyl-ACP in generating oleoyl-ACP (18:1-ACP) which gives rise to oleate (18:1), the most common mono-unsaturated fatty acid. After free oleate and palmitate have been incorporated into lipids, additional double bounds are inserted to give rise to 16:1, 16:2, 16:3, 18:2, and 18:3 unsaturated fatty acids (glycolipid desaturation, phospholipid desaturation).
